Selenocompound metabolism - Gottschalkia acidurici
KEGG pathway cad00450
Organism: Gottschalkia acidurici (Prokaryotes > Bacteria > other Bacillota > Gottschalkia)
Derived from the reference map by orthology, which does not show that the pathway is active here.
Class: Metabolism > Metabolism of other amino acids

## Reactions
* Hydrogen selenide => Selenophosphoric acid. ATP + Hydrogen selenide + H2O <=> AMP + Selenophosphoric acid + Orthophosphate (R03595, EC 2.7.9.3). Catalysed by selenide, water dikinase: selD (Curi_c19710).
* L-Seryl-tRNA(Sec) + Selenophosphoric acid => L-Selenocysteinyl-tRNA(Sec). L-Seryl-tRNA(Sec) + Selenophosphoric acid <=> L-Selenocysteinyl-tRNA(Sec) + Orthophosphate (R08219, EC 2.9.1.1). Catalysed by L-seryl-tRNA(Ser) seleniumtransferase: selA (Curi_c19700).
* Selenate => Adenylyl selenate. ATP + Selenate <=> Diphosphate + Adenylyl selenate (R04929, EC 2.7.7.4). Catalysed by bifunctional enzyme CysN/CysC: cysN (Curi_c25190); sulfate adenylyltransferase subunit 2: cysD5 (Curi_c25200).
* L-Selenocystathionine => Selenohomocysteine. L-Selenocystathionine + H2O <=> Selenohomocysteine + Ammonia + Pyruvate (R04941, EC 4.4.1.13). Catalysed by cysteine-S-conjugate beta-lyase: patB (Curi_c11700).
* Selenohomocysteine => L-Selenomethionine. Selenohomocysteine + 5-Methyltetrahydropteroyltri-L-glutamate <=> L-Selenomethionine + Tetrahydropteroyltri-L-glutamate (R09365, EC 2.1.1.13). Catalysed by 5-methyltetrahydrofolate--homocysteine methyltransferase: metH1 (Curi_c25320); methionine synthase / methylenetetrahydrofolate reductase (NADH): Curi_c25440.
* L-Selenomethionine => Methaneselenol. L-Selenomethionine + H2O <=> Methaneselenol + Ammonia + 2-Oxobutanoate (R04770, EC 4.4.1.11). Catalysed by methionine-gamma-lyase: metC (Curi_c20890).
* L-Selenomethionine => Selenomethionyl-tRNA(Met). ATP + L-Selenomethionine + tRNA(Met) <=> AMP + Diphosphate + Selenomethionyl-tRNA(Met) (R04773, EC 6.1.1.10). Catalysed by methionyl-tRNA synthetase: metG (Curi_c01220).
* Selenite => Hydrogen selenide. Hydrogen selenide + 3 NADP+ + 3 H2O <=> Selenite + 3 NADPH + 5 H+ (R03596, EC 1.8.1.9). Catalysed by thioredoxin reductase (NADPH): trxB (Curi_c10870).
* Methylselenic acid => Methaneselenol. 2 NADPH + 2 H+ + Methylselenic acid <=> 2 NADP+ + 2 H2O + Methaneselenol (R09372, EC 1.8.1.9). Catalysed by thioredoxin reductase (NADPH): trxB.
